Organism: Halopseudomonas bauzanensis. Proteins placed by automatic annotation (unreviewed entries).

Sub-pathway: 1-deoxy-D-xylulose 5-phosphate from D-glyceraldehyde 3-phosphate and pyruvate
Step 1 of 1: 1-deoxy-D-xylulose-5-phosphate synthase (EC 2.2.1.7). Genes: dxs (SAMN04487855_3351, A0A1I4Q9K1)
  D-glyceraldehyde 3-phosphate + pyruvate + H(+) = 1-deoxy-D-xylulose 5-phosphate + CO2 [RHEA:12605]

Pathway: 1-deoxy-D-xylulose 5-phosphate biosynthesis (metabolic intermediate biosynthesis) in Halopseudomonas bauzanensis.
